A KEGG organism pathway
Organism: Buteo buteo (common buzzard) (Eukaryotes > Animals > Birds > Accipitriformes)
Projected from a reference pathway through KEGG orthologs, so not all of it need apply to this organism.

[Interactions and regulation (reference wiring, genes placed by orthology)]
- DNASE2B indirectly inhibits DNA.
- DNA activates CGAS and DDX41.
- DNA indirectly activates RIGI.
- DDX41 activates STING1.
- CGAS induces expression of Cyclic GMP-AMP.
- Cyclic GMP-AMP activates STING1 by binding.
- RIGI activates MAVS.
- MAVS indirectly activates NFKB1.
- MAVS binds STING1.
- NFKB1 induces expression of IL6.
- SAMHD1 indirectly inhibits DNA.
- ADAR indirectly inhibits DNA.
- The complex of ZDHHC1 + STING1 activates TBK1 and IKBKE.
- IKBKE binds IRF7.
- IRF7 induces expression of 142027079 [IFNA]/142027148 [IFNA] and 142026446 [IFNB] group (142026446 [IFNB], 142026453 [IFNB], 142026483 [IFNB], 142026490 [IFNB], 142026496 [IFNB], 142026583 [IFNB], 142026586 [IFNB], 142026594 [IFNB], 142026595 [IFNB], 142026597 [IFNB], 142026598 [IFNB], 142026600 [IFNB], 142026601 [IFNB], 142026603 [IFNB], 142026604 [IFNB], 142026605 [IFNB], 142026614 [IFNB], 142026615 [IFNB], 142026617 [IFNB], 142026619 [IFNB], 142026620 [IFNB], 142026788 [IFNB], 142027011 [IFNB], 142027012 [IFNB]).
- TBK1 binds IRF7.
- RIPK1 activates IKBKG/CHUK/IKBKB by phosphorylation.
- IKBKG/CHUK/IKBKB phosphorylates NFKBIB/NFKBIA.
- NFKBIB/NFKBIA dissociates from NFKB1.
- NFKB1 induces expression of 142033389 [CCL4]/142033392 [CCL4] and 142033390 [CCL5].
- CASP8 activates CASP3/CASP7.
- CASP3/CASP7 activates GSDME.
- 142032958 [CASP1] activates 142037670 [IL1B] and IL18.

[Genes]
- IKBKG (142025801): LOW QUALITY PROTEIN: NF-kappa-B essential modulator [K07210]
- 142026075: apoptosis-associated speck-like protein containing a CARD [K12799]
- 142026446: interferon beta [K05415]
- 142026453: interferon beta [K05415]
- 142026483: interferon beta [K05415]
- 142026490: interferon beta [K05415]
- 142026496: interferon beta [K05415]
- 142026583: interferon beta [K05415]
- 142026586: interferon beta [K05415]
- 142026594: interferon beta [K05415]
- 142026595: interferon beta [K05415]
- 142026597: interferon beta [K05415]
- 142026598: interferon beta [K05415]
- 142026600: interferon beta [K05415]
- 142026601: interferon beta [K05415]
- 142026603: interferon beta [K05415]
- 142026604: interferon beta [K05415]
- 142026605: interferon beta [K05415]
- 142026614: interferon beta [K05415]
- 142026615: interferon beta [K05415]
- 142026617: interferon beta [K05415]
- 142026619: interferon beta [K05415]
- 142026620: interferon beta [K05415]
- NFKBIB (142026672): NF-kappa-B inhibitor beta [K02581]
- POLR3G (142026696): DNA-directed RNA polymerase III subunit RPC7 [K03024]
- 142026788: interferon beta [K05415]
- 142027011: interferon beta [K05415]
- 142027012: interferon beta [K05415]
- 142027079: interferon alpha [K05414]
- 142027148: interferon alpha [K05414]
- RIGI (142027481): antiviral innate immune response receptor RIG-I isoform X1 [K12646; EC 5.6.2.6]
- POLR2K (142029212): DNA-directed RNA polymerases I, II, and III subunit RPABC4 isoform X1 [K03009]
- CHUK (142030068): inhibitor of nuclear factor kappa-B kinase subunit alpha [K04467; EC 2.7.11.10]
- POLR3A (142030121): DNA-directed RNA polymerase III subunit RPC1 isoform X1 [K03018; EC 2.7.7.6]
- CASP7 (142030365): caspase-7 isoform X1 [K04397; EC 3.4.22.60]
- CASP3 (142031056): caspase-3 [K02187; EC 3.4.22.56]
- CASP8 (142031167): caspase-8 isoform X1 [K04398; EC 3.4.22.61]
- NFKBIA (142032104): LOW QUALITY PROTEIN: NF-kappa-B inhibitor alpha [K04734]
- NFKB1 (142032795): nuclear factor NF-kappa-B p105 subunit isoform X1 [K02580]
- 142032958: caspase 1 [K01370; EC 3.4.22.36]
- POLR2H (142033315): DNA-directed RNA polymerases I, II, and III subunit RPABC3 [K03016]
- 142033389: C-C motif chemokine 4 [K12964]
- 142033390: C-C motif chemokine 5 [K12499]
- 142033392: C-C motif chemokine 4 [K12964]
- IL18 (142034233): LOW QUALITY PROTEIN: interleukin-18 [K05482]
- POLR2E (142035576): DNA-directed RNA polymerases I, II, and III subunit RPABC1 [K03013]
- DNASE2B (142036100): deoxyribonuclease-2-beta isoform X1 [K01158; EC 3.1.22.1]
- POLR3GL (142036310): DNA-directed RNA polymerase III subunit RPC7-like [K03024]
- MLKL (142036791): mixed lineage kinase domain-like protein [K08849; EC 2.7.11.1]
- ZDHHC1 (142036816): palmitoyltransferase ZDHHC1 isoform X1 [K20027; EC 2.3.1.225]
- POLR3C (142036960): DNA-directed RNA polymerase III subunit RPC3 isoform X1 [K03023]
- ADAR (142037065): double-stranded RNA-specific adenosine deaminase isoform X1 [K12968; EC 3.5.4.37]
- POLR3D (142037642): DNA-directed RNA polymerase III subunit RPC4 [K03026]
- 142037670: interleukin 1 beta [K04519]
- POLR3F (142037829): DNA-directed RNA polymerase III subunit RPC6 [K03025]
- POLR1C (142038042): DNA-directed RNA polymerases I and III subunit RPAC1 isoform X1 [K03027]
- IKBKB (142038201): inhibitor of nuclear factor kappa-B kinase subunit beta isoform X1 [K07209; EC 2.7.11.10]
- MAVS (142039673): mitochondrial antiviral-signaling protein [K12648]
- CGAS (142039694): cyclic GMP-AMP synthase [K17834; EC 2.7.7.86]
- IRF7 (142040237): interferon regulatory factor 7 isoform X1 [K09447]
- POLR2L (142040247): DNA-directed RNA polymerases I, II, and III subunit RPABC5 [K03007]
- FADD (142040403): FAS-associated death domain protein [K02373]
- IL6 (142041606): LOW QUALITY PROTEIN: interleukin-6 [K05405]
- GSDME (142041773): gasdermin-E isoform X1 [K22146]
- POLR3H (142041837): DNA-directed RNA polymerase III subunit RPC8 isoform X1 [K03022]
- POLR2F (142042055): DNA-directed RNA polymerases I, II, and III subunit RPABC2 [K03014]
- POLR3B (142042262): DNA-directed RNA polymerase III subunit RPC2 isoform X1 [K03021; EC 2.7.7.6]
- RIPK1 (142042389): receptor-interacting serine/threonine-protein kinase 1 [K02861; EC 2.7.11.1]
- 142043213: DNA-directed RNA polymerases I and III subunit RPAC2 [K03020]
- IKBKE (142043790): inhibitor of nuclear factor kappa-B kinase subunit epsilon isoform X1 [K07211; EC 2.7.11.10]
- STING1 (142044274): stimulator of interferon genes protein [K12654]
- G3BP1 (142044491): ras GTPase-activating protein-binding protein 1 isoform X1 [K17265; EC 5.6.2.5, 5.6.2.3]
- DDX41 (142044505): putative ATP-dependent RNA helicase DDX41 [K13116; EC 5.6.2.7]
- SAMHD1 (142044958): deoxynucleoside triphosphate triphosphohydrolase SAMHD1 [K22544; EC 3.1.5.-]
- TBK1 (142045065): serine/threonine-protein kinase TBK1 [K05410; EC 2.7.11.10]
- POLR3E (142045127): DNA-directed RNA polymerase III subunit RPC5 [K14721]
- POLR3K (142045680): DNA-directed RNA polymerase III subunit RPC10 [K03019]

[Compounds on the reference map, across all species]
DNA; Cyclic GMP-AMP

Name of this pathway: Cytosolic DNA-sensing pathway - Buteo buteo (common buzzard)
KEGG pathway bbut04623
Class: Organismal Systems > Immune system

Specific families of pattern recognition receptors are responsible for detecting foreign DNA from invading microbes or host cells and generating innate immune responses. DAI is the first identified sensor of cytosolic DNA which activates the IRF and NF-{kappa}B transcription factors, leading to production of type I interferon and other cytokines. The second type of cytoplasmic DNA sensor is AIM2. Upon sensing DNA, AIM2 triggers the assembly of the inflammasome, culminating in interleukin maturation. In addition to these receptors, there is a mechanism to sense foreign DNA, with the host RNA polymerase III converting the DNA into RNA for recognition by the RNA sensor RIG-I. These pathways provide various means to alert the cell.

[Related pathways]
- Ubiquitin mediated proteolysis; Apoptosis; Necroptosis; NOD-like receptor signaling pathway; RIG-I-like receptor signaling pathway
